Organism: Wallemia hederae. Proteins placed by automatic annotation (unreviewed entries).

Sub-pathway: S-adenosylmethioninamine from S-adenosyl-L-methionine
Step 1 of 1: adenosylmethionine decarboxylase (EC 4.1.1.50). Genes: E3P99_01572 (A0A4V6TME5)
  S-adenosyl-L-methionine + H(+) = S-adenosyl 3-(methylsulfanyl)propylamine + CO2 [RHEA:15981]

Pathway: S-adenosylmethioninamine biosynthesis (amine and polyamine biosynthesis) in Wallemia hederae.
